flavonoid biosynthesis (in equisetum)

Organism: Oryza barthii
Source: ObarthiiCyc enzyme list, placed on PMN pathways by enzyme name (computationally predicted pathway/genome database)

Identifier: PWY-6787
Pathway class: Flavonoid Biosynthesis
Evidence in the reference record: computational

Summary (from the reference record of this pathway):
Flavonoids are secondary metabolites formed from phenylpropanoid and fatty acid derivatives and have important functions, acting as UV-B protectors [PMID 11724379], attractors of pollinators and seed dispersers, insect feeding attractors, anti-feedants, signal molecules in legume-rhizobium bacteria interactions [PMID 3738520], and fungicides. Flavonoids have also received a lot of attention due to their effect of human health. In some plant species, flavonoids are required for fertility, but this is not the case in Arabidopsis [PMID 8672888]. Biosynthesis is thought to occur in the cytoplasm through enzymes that are associated with the endoplasmatic reticulum membranes [PMID 3321063] where the enzymes form a large, macromolecular complex [PMID 10536025]. The structure of the major flavonoids in Arabidopsis have recently been described [PMID 10514319]. Under greenhouse conditions, only kaempferol glycosides accumulate in Arabidopsis. With higher UV exposure, quercetin metabolites can be detected as well [PMID 10514319]. Most flavonoids accumulate in the vacuole, the cuticular wax and in the cell wall [PMID 10975502]. Flavonoids are secondary metabolites formed from phenylpropanoid and fatty acid derivatives and have important functions, acting as UV-B protectors [PMID 11724379], attractors of pollinators and seed dispersers, insect feeding attractors, anti-feedants, signal molecules in legume-rhizobium bacteria interactions [PMID 3738520], and fungicides. Flavonoids have also received a lot of attention due to their effect of human health. In some plant species, flavonoids are required for fertility, but this is not the case in Arabidopsis [PMID 8672888]. Biosynthesis is thought to occur in the cytoplasm through enzymes that are associated with the endoplasmic reticulum membranes [PMID 3321063] where the enzymes form a large, macromolecular complex [PMID 10536025]. The structure of the major flavonoids in Arabidopsis have recently been described [PMID 10514319]. Under greenhouse conditions, only kaempferol glycosides accumulate in Arabidopsis. With higher UV exposure, quercetin metabolites can be detected as well [PMID 10514319]. Most flavonoids accumulate in the vacuole, the cuticular wax and in the cell wall [PMID 10975502]. Flavonoids constitute a relatively diverse family of aromatic molecules that are derived from Phenylalanine and malonyl-coenzyme A (CoA; via the fatty acidic pathway). [PMID 11402179] There are six major subgroups found in most higher plants: the chalcones, flavones, flavonols, flavandiols, anthocyanins, and condensed tannins (proanthocyanidins); a seventh group, the aurones, are not ubiquitos. Isoflavonoids are found mostly in legumes but also in a small number of non-legume plants and another specialized form of flavonoids, the phlobaphenes (monomers: 3-deoxyanthocyanins), have been detected in only a few species so far. Stilbenes, closely related to flavonoids, are synthesized by yet another group of unrelated species. About this pathway Equisetum arvense L (horsetail) grows in moist areas of temperate regions. The shoot has high levels of silicate and has been traditionally used as a cleansing agent. It is also used for a wide range of medicinal uses as it has a number of secondary metabolites that are bioactive agents[PMID 21301385]. The infertile shoots posses high levels of flavonoids, caffeic esters and complex glucosides. The fertile portion or the sporophyte lacks flavonoids. The equisetum flavonoids were shown to have antioxidant, germination-inhibitory and hepatoprotective effects [PMID 20170379], [PMID 20011829]. The protoflavones; protoapigenin and protogenkwaninare are promising anticarcinogenic agents. This pathway shows the flavonoid biosynthesis in infertile shoots of horsetail. 2-oxoglutarate-dependent dioxygenases convert flavonones, like NAR or eriodictyol, to flavones, dihydroflavonols and flavonols. The expression of flavone synthase I was demonstrated for the first time to occur in a plant taxon outside of Apiaceae [PMID 21353683].

Steps:
1. 3 H+ + (E)-4-coumaroyl-CoA + 3 malonyl-CoA => naringenin chalcone + 3 CO2 + 4 coenzyme A (EC 2.3.1.74; NARINGENIN-CHALCONE-SYNTHASE-RXN)
   enzyme: naringenin-chalcone synthase, encoded by OBART11G15600, OBART11G15620, OBART11G15630, OBART11G15670, OBART03G29130, OBART01G21850, OBART01G21860, OBART04G09280, OBART07G16760, OBART10G13730
2. naringenin chalcone => (2S)-naringenin (EC 5.5.1.6; APIGNAR-RXN)
   enzyme: Chalcone isomerase, encoded by OBART02G34660, OBART12G00770, OBART06G06510, OBART03G38990, OBART07G19350, OBART04G12920, OBART02G14360, OBART11G01040
3. (2S)-naringenin + dioxygen + NADPH => (2S)-eriodictyol + NADP+ + H2O (EC 1.14.14.82; RXN-7652)
   enzyme: flavonoid 3'-monooxygenase, encoded by OBART03G02740, OBART11G13630, OBART06G06570, OBART03G27760, OBART08G17080, OBART08G22600, OBART09G02750, OBART09G02770, OBART09G11770, OBART09G11790, OBART09G11800, OBART10G05550, OBART10G05570
4. (2S)-eriodictyol + dioxygen + 2-oxoglutarate => (+)-taxifolin + CO2 + succinate (EC 1.14.11.9; RXN-7775)
   no enzyme is linked to this step in the database
5. (+)-taxifolin + 2-oxoglutarate + dioxygen => quercetin + succinate + CO2 + H2O (EC 1.14.20.6; RXN-527)
   enzyme: Flavonol synthase, encoded by OBART02G30270, OBART02G33830, OBART06G04140, OBART06G05010, OBART08G18240, OBART01G36130
6. H+ + (2S)-eriodictyol + NADPH + dioxygen => (2S)-dihydrotricetin + NADP+ + H2O (EC 1.14.13.88; RXN-7921)
   no enzyme is linked to this step in the database
   follows step 3
7. (2S)-eriodictyol + 2-oxoglutarate + dioxygen => luteolin + succinate + CO2 + H2O (EC 1.14.11.22; RXN-7687)
   no enzyme is linked to this step in the database
   follows step 3
8. (2S)-naringenin + 2-oxoglutarate + dioxygen => (+)-dihydrokaempferol + succinate + CO2 (EC 1.14.11.9; NARINGENIN-3-DIOXYGENASE-RXN)
   no enzyme is linked to this step in the database
   follows step 2
9. (+)-dihydrokaempferol + 2-oxoglutarate + dioxygen => kaempferol + succinate + CO2 + H2O + H+ (EC 1.14.11.23; RXN1F-93)
   enzyme: Flavonol synthase, encoded by OBART02G30270, OBART02G33830, OBART06G04140, OBART06G05010, OBART08G18240, OBART01G36130
10. (2S)-naringenin + 2-oxoglutarate + dioxygen => apigenin + succinate + CO2 + H2O + H+ (EC 1.14.11.22; RXN-7686)
   no enzyme is linked to this step in the database
   follows step 2

Genes (37): OBART11G15600, OBART11G15620, OBART11G15630, OBART11G15670, OBART03G29130, OBART01G21850, OBART01G21860, OBART04G09280, OBART07G16760, OBART10G13730, OBART02G34660, OBART12G00770, OBART06G06510, OBART03G38990, OBART07G19350, OBART04G12920, OBART02G14360, OBART11G01040, OBART03G02740, OBART11G13630, OBART06G06570, OBART03G27760, OBART08G17080, OBART08G22600, OBART09G02750, OBART09G02770, OBART09G11770, OBART09G11790, OBART09G11800, OBART10G05550, OBART10G05570, OBART02G30270, OBART02G33830, OBART06G04140, OBART06G05010, OBART08G18240, OBART01G36130
